One subsystem of EMBL GEMs Vibrio sonorensis CAIM 1076, a genome-scale metabolic model of Vibrio sonorensis CAIM 1076: 4 reactions and 2 genes.
The model file names no subsystems; reactions are grouped by the subsystem or pathway that their identifiers have in BiGG, VMH, KEGG or MetaCyc, so a group may be only a fragment of its pathway.

1. FMNH2 dependent monooxygenase
   Reduced FMN + O2 + Taurine => Aminoacetaldehyde + FMN + H+ + H2O + Sulfite  (cytosol)
   Genes: WP_070969116.1

2. Aminoacetaldehyde oxidation
   Aminoacetaldehyde + H2O + NAD+ => Glycine + 2 H+ + NADH  (cytosol)
   Genes: WP_070971467.1

3. Thiosulfate Reductase, EC 2.8.1.3
   2 Reduced glutathione + Thiosulfate <=> Oxidized glutathione + Hydrogen sulfide + Sulfite  (cytosol)

4. Sulfite reductase (menaquinol) periplasmic
   3 Menaquinol 8 [cytosol] + 2 H+ [periplasm] + Sulfite [periplasm] => 3 Menaquinone 8 [cytosol] + 3 H2O [periplasm] + Hydrogen sulfide [periplasm]

Subsystem: Sulfur metabolism